One subsystem of EMBL GEMs Paenibacillus durus DSM 1735, a genome-scale metabolic model of Paenibacillus durus DSM 1735: 9 reactions and 3 genes.
The model file names no subsystems; reactions are grouped by the subsystem or pathway that their identifiers have in BiGG, VMH, KEGG or MetaCyc, so a group may be only a fragment of its pathway.

reaction | equation | compartment | EC | gene rule | PMID
FASm220 | 3 H+ + (S)-Methylmalonyl-CoA + 2 NADPH + Arachidic acid -> CO2 + CoA + H2O + 2 NADP+ + Methyl behenic acid | cytosol | - | WP_042206749.1 | -
FASm240 | 3 H+ + (S)-Methylmalonyl-CoA + 2 NADPH + Methyl behenic acid -> CO2 + CoA + H2O + 2 NADP+ + Dimethyl lignoceric acid | cytosol | - | WP_042206749.1 | -
FASm260 | 3 H+ + (S)-Methylmalonyl-CoA + 2 NADPH + Dimethyl lignoceric acid -> CO2 + CoA + H2O + 2 NADP+ + Tri-methyl hexacosanoate | cytosol | - | WP_042206749.1 | -
FASm280 | 3 H+ + (S)-Methylmalonyl-CoA + 2 NADPH + Tri-methyl hexacosanoate -> CO2 + CoA + H2O + 2 NADP+ + Tetra-methyl octacosanoate | cytosol | - | WP_042206749.1 | -
PDIMAS | 2 H+ + 2 Tetra-methyl octacosanoate + Phthiocerol A -> 2 H2O + Phthiocerol dimycocerosate A (Mtb) | cytosol | - | - | -
PREPTHS | 14 H+ + 2 Malonyl-CoA + 2 (S)-Methylmalonyl-CoA + 10 NADPH + Eicosanoyl-ACP (n-C20:0) -> 2 CO2 + 4 CoA + 5 H2O + 10 NADP+ + Phthiocerol precursor bound ACP | cytosol | - | WP_042205915.1 and WP_081949520.1 | -
PREPHACPH | H2O + Phthiocerol precursor bound ACP -> Acyl carrier protein + H+ + Phthiocerol precursor | cytosol | - | - | -
PHTHDLS | H+ + Phthiocerol precursor -> CO2 + Phthiodolone | cytosol | - | - | -
PHTHS | S-Adenosyl-L-methionine + NADPH + Phthiodolone -> S-Adenosyl-L-homocysteine + NADP+ + Phthiocerol A | cytosol | - | - | -

Subsystem: Membrane Metabolism